Organism: Thermocrinis albus DSM 14484. Proteins placed by automatic annotation (unreviewed entries).

Member: glycerol-3-phosphate dehydrogenase [NAD(P)(+)] (EC 1.1.1.94); glycerol-3-phosphate dehydrogenase (NAD(+)) (EC 1.1.1.8). Genes: gpsA (Thal_0118, D3SNL8)
  sn-glycerol 3-phosphate + NAD(+) = dihydroxyacetone phosphate + NADH + H(+) [RHEA:11092]
  sn-glycerol 3-phosphate + NADP(+) = dihydroxyacetone phosphate + NADPH + H(+) [RHEA:11096]

Pathway: glycerophospholipid metabolism (membrane lipid metabolism) in Thermocrinis albus DSM 14484.
